A KEGG organism pathway
Organism: Roseimaritima ulvae (Prokaryotes > Bacteria > Planctomycetota > Roseimaritima)
Genes are placed on KEGG's reference pathway by orthology. The organism may not use every step.

[Reactions]
* Delta7-Avenasterol => 5-Dehydroavenasterol. Delta7-Avenasterol + 2 Ferrocytochrome b5 + Oxygen + 2 H+ <=> 5-Dehydroavenasterol + 2 Ferricytochrome b5 + 2 H2O (R07486, EC 1.14.19.20). Catalysed by Delta7-sterol 5-desaturase: UC8_35600.
* Episterol => 5-Dehydroepisterol. Episterol + 2 Ferrocytochrome b5 + Oxygen + 2 H+ <=> 5-Dehydroepisterol + 2 Ferricytochrome b5 + 2 H2O (R07491, EC 1.14.19.20). Catalysed by Delta7-sterol 5-desaturase: UC8_35600.
* Lathosterol => 7-Dehydrocholesterol. Lathosterol + 2 Ferrocytochrome b5 + Oxygen + 2 H+ <=> 7-Dehydrocholesterol + 2 Ferricytochrome b5 + 2 H2O (R07215, EC 1.14.19.20). Catalysed by Delta7-sterol 5-desaturase: UC8_35600.
* Episterol => 5,7,24(28)-Ergostatrienol. Episterol + 2 Ferrocytochrome b5 + Oxygen + 2 H+ <=> 5,7,24(28)-Ergostatrienol + 2 Ferricytochrome b5 + 2 H2O (R07505). Catalysed by Delta7-sterol 5-desaturase: UC8_35600.

The pathway described above: Steroid biosynthesis - Roseimaritima ulvae
KEGG pathway rul00100
Class: Metabolism > Lipid metabolism
